Organism: Methylophilus rhizosphaerae. Proteins placed by automatic annotation (unreviewed entries).

Sub-pathway: protein N(6)-(lipoyl)lysine from octanoyl-[acyl-carrier-protein]
Step 1 of 2: lipoyl(octanoyl) transferase (EC 2.3.1.181). Genes: lipB (SAMN05192566_2312, A0A1G9ED15)
  octanoyl-[ACP] + L-lysyl-[protein] = N(6)-octanoyl-L-lysyl-[protein] + holo-[ACP] + H(+) [RHEA:17665]
Step 2 of 2: lipoyl synthase (EC 2.8.1.8). Genes: lipA (SAMN05192566_2311, A0A1G9ECY8)
  [[Fe-S] cluster scaffold protein carrying a second [4Fe-4S](2+) cluster] + N(6)-octanoyl-L-lysyl-[protein] + 2 oxidized [2Fe-2S]-[ferredoxin] + 2 S-adenosyl-L-methionine + 4 H(+) = [[Fe-S] cluster scaffold protein] + N(6)-[(R)-dihydrolipoyl]-L-lysyl-[protein] + 4 Fe(3+) + 2 hydrogen sulfide + 2 5'-deoxyadenosine + 2 L-methionine + 2 reduced [2Fe-2S]-[ferredoxin] [RHEA:16585]

Pathway: protein lipoylation via endogenous pathway (protein modification) in Methylophilus rhizosphaerae.
